# Protein modification > targeting peptide maturation > endomembrane system > gamma secretase complex > component NCT

Organism: Davidia involucrata
Source: MapMan bin assignment (PLAZA 5.0)

Genes assigned to this bin (1):
- Dinv19050

Identifier: 18.11.1.5.2
Parent bin: Protein modification > targeting peptide maturation > endomembrane system > gamma secretase complex
